Pyridoxal 5'-phosphate salvage pathway

Organism: Malus domestica
Source: Plant Reactome R-MDO-1119534; GO: pyridoxal 5'-phosphate salvage (GO:0009443)

Inferred computationally, by protein orthology, from the curated rice pathway; names of forms and residue numbers follow that pathway's proteins.

Part of: Cofactor biosyntheses

Steps, following the curated links (steps without a link are placed after those that make their inputs):

Reaction 1: ATP+pyridoxamine->ADP+pyridoxamine 5'-phosphate
ATP + PXA => PXAP + ADP
Compartment: cytosol
Catalysed by: MD12G0061500, pyridoxal kinase activity (EC 2.7.1.35)
Where:
  PXA = pyridoxamine
  PXAP = pyridoxamine 5'-phosphate
Next: step 2

Reaction 2: Pyridoxamine-phosphate oxidase
PXAP + H2O + O2 => H2O2 + NH3 + PXLP
Compartment: cytosol
Catalysed by: pyridoxal 5'-phosphate synthase, pyridoxamine phosphate oxidase activity (EC 1.4.3.5)
Where:
  PXLP = pyridoxal 5'-phosphate(2-)
  pyridoxal 5'-phosphate synthase = any of LOC114823885, Homologues of pyridoxamine 5'-phosphate oxidase family protein (LOC_OS02G05500.1), Homologues of pyridoxamine 5'-phosphate oxidase family protein (LOC_OS10G23120.1)
  Homologues of pyridoxamine 5'-phosphate oxidase family protein (LOC_OS02G05500.1) = any of MD17G0128700, LOC103415012
  Homologues of pyridoxamine 5'-phosphate oxidase family protein (LOC_OS10G23120.1) = any of LOC114819159, LOC103401959

Reaction 3: pyridoxal 5'-phosphate synthase
PDXP + O2 => H2O2 + PXLP
Compartment: cytosol
Catalysed by: pyridoxal 5'-phosphate synthase, pyridoxamine phosphate oxidase activity (EC 1.4.3.5)
Where:
  PDXP = pyridoxine 5'-phosphate

Reaction 4: Pyridoxal kinase
ATP + PXL => ADP + PXLP
Compartment: cytosol
Catalysed by: MD12G0061500, pyridoxal kinase activity (EC 2.7.1.35)
Where:
  PXL = pyridoxal

Participating genes (6): LOC103401959, LOC103415012, LOC114819159, LOC114823885, MD12G0061500, MD17G0128700